Purine metabolism - Pseudomonas azerbaijanorientalis
KEGG pathway paze00230
Organism: Pseudomonas azerbaijanorientalis (Prokaryotes > Bacteria > other Gammaproteobacteria > Pseudomonas)
The steps and any description are KEGG's general ones. This genome's genes are matched to them by orthology.
Class: Metabolism > Nucleotide metabolism

[De novo purine biosynthesis, PRPP + glutamine => IMP (module M00048, complete in this genome)]
Step 1: 5-Phospho-alpha-D-ribose 1-diphosphate + L-Glutamine => 5-Phosphoribosylamine. 5-Phosphoribosylamine + Diphosphate + L-Glutamate <=> L-Glutamine + 5-Phospho-alpha-D-ribose 1-diphosphate + H2O (R01072, EC 2.4.2.14). Catalysed by amidophosphoribosyltransferase: purF (KSS91_09710).
Step 2: 5-Phosphoribosylamine => 5'-Phosphoribosylglycinamide. ATP + 5-Phosphoribosylamine + Glycine <=> ADP + Orthophosphate + 5'-Phosphoribosylglycinamide (R04144, EC 6.3.4.13). Catalysed by phosphoribosylamine---glycine ligase: purD (KSS91_03600).
Step 3: 5'-Phosphoribosylglycinamide => 5'-Phosphoribosyl-N-formylglycinamide. 10-Formyltetrahydrofolate + 5'-Phosphoribosylglycinamide <=> Tetrahydrofolate + 5'-Phosphoribosyl-N-formylglycinamide (R04325, EC 2.1.2.2). Catalysed by phosphoribosylglycinamide formyltransferase 1: purN (KSS91_20505). Alternatively: Formate + ATP + 5'-Phosphoribosylglycinamide <=> ADP + Orthophosphate + 5'-Phosphoribosyl-N-formylglycinamide (R06974, EC 6.3.1.21). Catalysed by phosphoribosylglycinamide formyltransferase 2: purT (KSS91_05730).
Step 4: 5'-Phosphoribosyl-N-formylglycinamide => 2-(Formamido)-N1-(5'-phosphoribosyl)acetamidine. ATP + 5'-Phosphoribosyl-N-formylglycinamide + L-Glutamine + H2O <=> ADP + Orthophosphate + 2-(Formamido)-N1-(5'-phosphoribosyl)acetamidine + L-Glutamate (R04463, EC 6.3.5.3). Catalysed by phosphoribosylformylglycinamidine synthase: purL (KSS91_05665).
Step 5: 2-(Formamido)-N1-(5'-phosphoribosyl)acetamidine => Aminoimidazole ribotide. ATP + 2-(Formamido)-N1-(5'-phosphoribosyl)acetamidine <=> ADP + Orthophosphate + Aminoimidazole ribotide (R04208, EC 6.3.3.1). Catalysed by phosphoribosylformylglycinamidine cyclo-ligase: purM (KSS91_20500).
Step 6: Aminoimidazole ribotide => 5-Carboxyamino-1-(5-phospho-D-ribosyl)imidazole. ATP + Aminoimidazole ribotide + HCO3- <=> ADP + Orthophosphate + 5-Carboxyamino-1-(5-phospho-D-ribosyl)imidazole (R07404, EC 6.3.4.18). Catalysed by 5-(carboxyamino)imidazole ribonucleotide synthase: KSS91_00325.
Step 7: 5-Carboxyamino-1-(5-phospho-D-ribosyl)imidazole <=> 1-(5-Phospho-D-ribosyl)-5-amino-4-imidazolecarboxylate (R07405, EC 5.4.99.18). Catalysed by 5-(carboxyamino)imidazole ribonucleotide mutase: purE (KSS91_00330).
Step 8: 1-(5-Phospho-D-ribosyl)-5-amino-4-imidazolecarboxylate <=> 1-(5'-Phosphoribosyl)-5-amino-4-(N-succinocarboxamide)-imidazole. ATP + 1-(5-Phospho-D-ribosyl)-5-amino-4-imidazolecarboxylate + L-Aspartate <=> ADP + Orthophosphate + 1-(5'-Phosphoribosyl)-5-amino-4-(N-succinocarboxamide)-imidazole (R04591, EC 6.3.2.6). Catalysed by phosphoribosylaminoimidazole-succinocarboxamide synthase: KSS91_07340.
Step 9: 1-(5'-Phosphoribosyl)-5-amino-4-(N-succinocarboxamide)-imidazole <=> 1-(5'-Phosphoribosyl)-5-amino-4-imidazolecarboxamide. 1-(5'-Phosphoribosyl)-5-amino-4-(N-succinocarboxamide)-imidazole <=> Fumarate + 1-(5'-Phosphoribosyl)-5-amino-4-imidazolecarboxamide (R04559, EC 4.3.2.2). Catalysed by adenylosuccinate lyase: purB (KSS91_18535).
Step 10: 1-(5'-Phosphoribosyl)-5-amino-4-imidazolecarboxamide => 1-(5'-Phosphoribosyl)-5-formamido-4-imidazolecarboxamide. 10-Formyltetrahydrofolate + 1-(5'-Phosphoribosyl)-5-amino-4-imidazolecarboxamide <=> Tetrahydrofolate + 1-(5'-Phosphoribosyl)-5-formamido-4-imidazolecarboxamide (R04560, EC 2.1.2.3). Catalysed by phosphoribosylaminoimidazolecarboxamide formyltransferase / IMP cyclohydrolase: purH (KSS91_03605).
Step 11: 1-(5'-Phosphoribosyl)-5-formamido-4-imidazolecarboxamide <=> IMP. IMP + H2O <=> 1-(5'-Phosphoribosyl)-5-formamido-4-imidazolecarboxamide (R01127, EC 3.5.4.10). Catalysed by phosphoribosylaminoimidazolecarboxamide formyltransferase / IMP cyclohydrolase: purH.

[Adenine ribonucleotide degradation, AMP => Urate (module M00958, complete in this genome)]
Step 1: AMP => IMP. Reaction R00181. No gene is listed for this step.
Step 2: IMP => Inosine. IMP + H2O <=> Inosine + Orthophosphate (R01126, EC 3.1.3.5, 3.1.3.-). Catalysed by 5'-nucleotidase: KSS91_08025; 5'/3'-nucleotidase: surE (KSS91_06445), KSS91_19240; GMP/IMP 5'-nucleotidase: yrfG (KSS91_01890).
Step 3: From the substrate of step 1: AMP => Adenosine. AMP + H2O <=> Adenosine + Orthophosphate (R00183, EC 3.1.3.5). Catalysed by 5'-nucleotidase: KSS91_08025; 5'/3'-nucleotidase: surE, KSS91_19240.
Step 4: Adenosine => Inosine. Adenosine + H2O <=> Inosine + Ammonia (R01560, EC 3.5.4.4). Catalysed by purine-nucleoside/S-methyl-5'-thioadenosine phosphorylase / adenosine deaminase: pgeF (KSS91_24790).
Step 5: Inosine <=> Hypoxanthine. Inosine + Orthophosphate <=> Hypoxanthine + alpha-D-Ribose 1-phosphate (R01863, EC 2.4.2.1). Catalysed by purine-nucleoside/S-methyl-5'-thioadenosine phosphorylase / adenosine deaminase: pgeF; purine/pyrimidine-nucleoside phosphorylase: KSS91_08285.
Step 6: Hypoxanthine => Xanthine. Hypoxanthine + NAD+ + H2O <=> Xanthine + NADH + H+ (R01768, EC 1.17.1.4). Catalysed by xanthine dehydrogenase small subunit: xdhA (KSS91_08965); xanthine dehydrogenase large subunit: xdhB (KSS91_08960).
Step 7: Xanthine => Urate. Xanthine + NAD+ + H2O <=> Urate + NADH + H+ (R02103, EC 1.17.1.4). Catalysed by xanthine dehydrogenase small subunit: xdhA; xanthine dehydrogenase large subunit: xdhB.

[Guanine ribonucleotide biosynthesis, IMP => GDP,GTP (module M00050, complete in this genome)]
Step 1: IMP => Xanthosine 5'-phosphate. IMP + NAD+ + H2O <=> Xanthosine 5'-phosphate + NADH + H+ (R01130, EC 1.1.1.205). Catalysed by IMP dehydrogenase: guaB (KSS91_05740).
Step 2: Xanthosine 5'-phosphate => GMP. ATP + Xanthosine 5'-phosphate + Ammonia <=> AMP + Diphosphate + GMP (R01230, EC 6.3.5.2). Catalysed by GMP synthase (glutamine-hydrolysing): guaA (KSS91_05745). Alternatively: ATP + Xanthosine 5'-phosphate + L-Glutamine + H2O <=> AMP + Diphosphate + GMP + L-Glutamate (R01231, EC 6.3.5.2). Catalysed by GMP synthase (glutamine-hydrolysing): guaA.
Step 3: GMP <=> GDP. ATP + GMP <=> ADP + GDP (R00332, EC 2.7.4.8). Catalysed by guanylate kinase: gmk (KSS91_00155).
Step 4: GDP <=> GTP. ATP + GDP <=> ADP + GTP (R00330, EC 2.7.4.6). Catalysed by nucleoside-diphosphate kinase: ndk (KSS91_05525).

[Adenine ribonucleotide biosynthesis, IMP => ADP,ATP (module M00049, complete in this genome)]
Step 1: IMP => N6-(1,2-Dicarboxyethyl)-AMP. GTP + IMP + L-Aspartate <=> GDP + Orthophosphate + N6-(1,2-Dicarboxyethyl)-AMP (R01135, EC 6.3.4.4). Catalysed by adenylosuccinate synthase: KSS91_03155.
Step 2: N6-(1,2-Dicarboxyethyl)-AMP => AMP. N6-(1,2-Dicarboxyethyl)-AMP <=> Fumarate + AMP (R01083, EC 4.3.2.2). Catalysed by adenylosuccinate lyase: purB.
Step 3: AMP <=> ADP. ATP + AMP <=> 2 ADP (R00127, EC 2.7.4.3). Catalysed by adenylate kinase: adk (KSS91_06155).
Step 4: ADP <=> ATP. ATP + NDP <=> ADP + Nucleoside triphosphate (R00331, EC 2.7.4.6). Catalysed by nucleoside-diphosphate kinase: ndk.

[Deoxyribonucleotide biosynthesis, ADP/GDP/CDP/UDP => dATP/dGTP/dCTP/dUTP (module M00053, complete in this genome)]
Step 1: ADP => dADP. dADP + Thioredoxin disulfide + H2O <=> Thioredoxin + ADP (R02017, EC 1.17.4.1). Catalysed by ribonucleoside-diphosphate reductase alpha chain: KSS91_22245; ribonucleoside-diphosphate reductase beta chain: KSS91_22485.
Step 2: dADP <=> dATP. ATP + dADP <=> ADP + dATP (R01137, EC 2.7.4.6). Catalysed by nucleoside-diphosphate kinase: ndk.
Step 3: New starting compound: GDP => dGDP. dGDP + Thioredoxin disulfide + H2O <=> GDP + Thioredoxin (R02019, EC 1.17.4.1). Catalysed by ribonucleoside-diphosphate reductase alpha chain: KSS91_22245; ribonucleoside-diphosphate reductase beta chain: KSS91_22485.
Step 4: dGDP <=> dGTP. ATP + dGDP <=> ADP + dGTP (R01857, EC 2.7.4.6). Catalysed by nucleoside-diphosphate kinase: ndk.
Step 5: New starting compound: CDP => dCDP. dCDP + Thioredoxin disulfide + H2O <=> Thioredoxin + CDP (R02024, EC 1.17.4.1). Catalysed by ribonucleoside-diphosphate reductase alpha chain: KSS91_22245; ribonucleoside-diphosphate reductase beta chain: KSS91_22485.
Step 6: dCDP => dCTP. ATP + dCDP <=> ADP + dCTP (R02326, EC 2.7.4.6). Catalysed by nucleoside-diphosphate kinase: ndk.
Step 7: New starting compound: UDP => dUDP. dUDP + Thioredoxin disulfide + H2O <=> Thioredoxin + UDP (R02018, EC 1.17.4.1). Catalysed by ribonucleoside-diphosphate reductase alpha chain: KSS91_22245; ribonucleoside-diphosphate reductase beta chain: KSS91_22485.
Step 8: dUDP => dUTP. ATP + dUDP <=> ADP + dUTP (R02331, EC 2.7.4.6). Catalysed by nucleoside-diphosphate kinase: ndk.

[Guanine ribonucleotide degradation, GMP => Urate (module M00959, complete in this genome)]
Step 1: GMP => Guanosine. GMP + H2O <=> Guanosine + Orthophosphate (R01227, EC 3.1.3.5, 3.1.3.-). Catalysed by 5'-nucleotidase: KSS91_08025; 5'/3'-nucleotidase: surE, KSS91_19240; GMP/IMP 5'-nucleotidase: yrfG.
Step 2: Guanosine <=> Guanine. Guanosine + Orthophosphate <=> Guanine + alpha-D-Ribose 1-phosphate (R02147, EC 2.4.2.1). Catalysed by purine-nucleoside/S-methyl-5'-thioadenosine phosphorylase / adenosine deaminase: pgeF; purine/pyrimidine-nucleoside phosphorylase: KSS91_08285.
Step 3: Guanine => Xanthine. Guanine + H2O <=> Xanthine + Ammonia (R01676, EC 3.5.4.3). Catalysed by guanine deaminase: guaD (KSS91_08950).
Step 4: Xanthine => Urate. Reaction R02103 (xdhA, xdhB), as in step 7 of module M00958.

[Purine degradation, xanthine => urea (module M00546, partly present)]
Step 1: Xanthine => Urate. Reaction R02103 (xdhA, xdhB), as in step 7 of module M00958.
Step 2: Urate => 5-Hydroxyisourate. Reaction R02106 or R09514. No gene is listed for this step.
Step 3: 5-Hydroxyisourate => 5-Hydroxy-2-oxo-4-ureido-2,5-dihydro-1H-imidazole-5-carboxylate. 5-Hydroxyisourate + H2O <=> 5-Hydroxy-2-oxo-4-ureido-2,5-dihydro-1H-imidazole-5-carboxylate (R06601, EC 3.5.2.17). Catalysed by 5-hydroxyisourate hydrolase: uraH (KSS91_14385), uraH (KSS91_20135).
Step 4: 5-Hydroxy-2-oxo-4-ureido-2,5-dihydro-1H-imidazole-5-carboxylate => (S)-Allantoin. 5-Hydroxy-2-oxo-4-ureido-2,5-dihydro-1H-imidazole-5-carboxylate <=> (S)-Allantoin + CO2 (R06604, EC 4.1.1.97). Catalysed by 2-oxo-4-hydroxy-4-carboxy-5-ureidoimidazoline decarboxylase: uraD (KSS91_20145).
Step 5: (S)-Allantoin <=> Allantoate. (S)-Allantoin + H2O <=> Allantoate (R02425, EC 3.5.2.5). Catalysed by allantoinase: KSS91_11535, puuE (KSS91_20140).
Step 6: Allantoate <=> Urea. Allantoate + H2O <=> (S)-Ureidoglycolate + Urea (R02422, EC 3.5.3.4). Catalysed by allantoicase: alc (KSS91_20150).

[Further reactions]
  D-Ribose 5-phosphate => 5-Phospho-alpha-D-ribose 1-diphosphate. ATP + D-Ribose 5-phosphate <=> AMP + 5-Phospho-alpha-D-ribose 1-diphosphate (R01049, EC 2.7.6.1). Catalysed by ribose-phosphate pyrophosphokinase: KSS91_24395.
  1-(5'-Phosphoribosyl)-5-amino-4-imidazolecarboxamide <=> 5-Amino-4-imidazolecarboxyamide. 1-(5'-Phosphoribosyl)-5-amino-4-imidazolecarboxamide + Diphosphate <=> 5-Amino-4-imidazolecarboxyamide + 5-Phospho-alpha-D-ribose 1-diphosphate (R04378, EC 2.4.2.7). Catalysed by adenine phosphoribosyltransferase: KSS91_09030.
  AMP => Adenine. AMP + H2O <=> Adenine + D-Ribose 5-phosphate (R00182, EC 3.2.2.4). Catalysed by AMP nucleosidase: amn (KSS91_25285); pyrimidine/purine-5'-nucleotide nucleosidase: ppnN (KSS91_10550).
  Adenine => Hypoxanthine. Adenine + H2O <=> Hypoxanthine + Ammonia (R01244, EC 3.5.4.2). Catalysed by adenine deaminase: KSS91_03855.
  Hypoxanthine => IMP. IMP + Diphosphate <=> Hypoxanthine + 5-Phospho-alpha-D-ribose 1-diphosphate (R01132, EC 2.4.2.8). Catalysed by hypoxanthine phosphoribosyltransferase: KSS91_24285.
  dAMP <=> dADP. ATP + dAMP <=> ADP + dADP (R01547, EC 2.7.4.3). Catalysed by adenylate kinase: adk.
  dAMP <=> Deoxyadenosine. dAMP + H2O <=> Deoxyadenosine + Orthophosphate (R02088, EC 3.1.3.5). Catalysed by 5'-nucleotidase: KSS91_08025; 5'/3'-nucleotidase: surE, KSS91_19240.
  AMP <=> Adenine. AMP + Diphosphate <=> Adenine + 5-Phospho-alpha-D-ribose 1-diphosphate (R00190, EC 2.4.2.7). Catalysed by adenine phosphoribosyltransferase: KSS91_09030.
  Adenosine <=> Adenine. Adenosine + Orthophosphate <=> Adenine + alpha-D-Ribose 1-phosphate (R01561, EC 2.4.2.1). Catalysed by purine-nucleoside/S-methyl-5'-thioadenosine phosphorylase / adenosine deaminase: pgeF; purine/pyrimidine-nucleoside phosphorylase: KSS91_08285.
  Xanthine => Xanthosine 5'-phosphate. Xanthosine 5'-phosphate + Diphosphate <=> Xanthine + 5-Phospho-alpha-D-ribose 1-diphosphate (R02142, EC 2.4.2.22, 2.4.2.8). Catalysed by hypoxanthine phosphoribosyltransferase: KSS91_24285; xanthine phosphoribosyltransferase: KSS91_00010.
  Xanthosine 5'-phosphate => Xanthosine. Xanthosine 5'-phosphate + H2O <=> Xanthosine + Orthophosphate (R02719, EC 3.1.3.5). Catalysed by 5'-nucleotidase: KSS91_08025; 5'/3'-nucleotidase: surE, KSS91_19240.
  Xanthosine <=> Xanthine. Xanthosine + Orthophosphate <=> Xanthine + alpha-D-Ribose 1-phosphate (R02297, EC 2.4.2.1). Catalysed by purine/pyrimidine-nucleoside phosphorylase: KSS91_08285.
  (S)-Allantoin <=> (R)(-)-Allantoin (R03925, EC 5.1.99.3). Catalysed by allantoin racemase: KSS91_19895.
  (S)-Ureidoglycolate <=> Urea + Glyoxylate. (S)-Ureidoglycolate <=> Glyoxylate + Urea (R00776, EC 4.3.2.3). Catalysed by ureidoglycolate lyase: KSS91_20155.
  Urea => HCO3- + Ammonia. Urea + 2 H2O <=> HCO3- + 2 Ammonia (R13420, EC 3.5.1.5). Catalysed by urease subunit alpha: ureC (KSS91_03435); urease subunit beta: KSS91_03440; urease subunit gamma: KSS91_03455.
  Carbamoyl phosphate => HCO3- + Ammonia. ATP + Ammonia + HCO3- <=> ADP + Carbamoyl phosphate + H2O (R00150, EC 2.7.2.2). Catalysed by carbamate kinase: arcC (KSS91_22900).
  P1,P4-Bis(5'-adenosyl)tetraphosphate => ADP. P1,P4-Bis(5'-adenosyl)tetraphosphate + H2O <=> 2 ADP (R00125, EC 3.6.1.41). Catalysed by bis(5'-nucleosyl)-tetraphosphatase (symmetrical): KSS91_26260.
  ATP => AMP. ATP + H2O <=> AMP + Diphosphate (R00087, EC 3.6.1.9). Catalysed by nucleoside triphosphate diphosphatase: mazG (KSS91_22100).
  ATP => 3',5'-Cyclic AMP. ATP <=> 3',5'-Cyclic AMP + Diphosphate (R00089, EC 4.6.1.1). Catalysed by adenylate cyclase, class 1: KSS91_27955.
  3',5'-Cyclic AMP => AMP. 3',5'-Cyclic AMP + H2O <=> AMP (R00191, EC 3.1.4.53). Catalysed by 3',5'-cyclic-AMP phosphodiesterase: cpdA (KSS91_03000).
  Guanine => GMP. GMP + Diphosphate <=> Guanine + 5-Phospho-alpha-D-ribose 1-diphosphate (R01229, EC 2.4.2.22, 2.4.2.8). Catalysed by hypoxanthine phosphoribosyltransferase: KSS91_24285; xanthine phosphoribosyltransferase: KSS91_00010.
  dGTP => dGMP. dGTP + H2O <=> dGMP + Diphosphate (R01855, EC 3.6.1.-). Catalysed by XTP/dITP diphosphohydrolase: rdgB (KSS91_27170).
  dGMP <=> Deoxyguanosine. dGMP + H2O <=> Deoxyguanosine + Orthophosphate (R01968, EC 3.1.3.5). Catalysed by 5'-nucleotidase: KSS91_08025; 5'/3'-nucleotidase: surE, KSS91_19240.
  dGMP <=> dGDP. ATP + dGMP <=> ADP + dGDP (R02090, EC 2.7.4.8). Catalysed by guanylate kinase: gmk.
  N6-Succino-2-amino-2'-deoxyadenylate => dZMP. N6-Succino-2-amino-2'-deoxyadenylate <=> dZMP + Fumarate (R12851, EC 4.3.2.2). Catalysed by adenylosuccinate lyase: purB.
  dZMP => dZDP. dZMP + ATP <=> dZDP + ADP (R12852, EC 2.7.4.8). Catalysed by guanylate kinase: gmk.
  dZDP => dZTP. dZDP + ATP <=> dZTP + ADP (R12853, EC 2.7.4.6). Catalysed by nucleoside-diphosphate kinase: ndk.
  dGTP => Deoxyguanosine. dGTP + H2O <=> Deoxyguanosine + Triphosphate (R01856, EC 3.1.5.1). Catalysed by dGTPase: KSS91_08190.
  GTP => GMP. GTP + H2O <=> GMP + Diphosphate (R00426, EC 3.6.1.9). Catalysed by nucleoside triphosphate diphosphatase: mazG.
  GTP => Guanosine 3'-diphosphate 5'-triphosphate. ATP + GTP <=> AMP + Guanosine 3'-diphosphate 5'-triphosphate (R00429, EC 2.7.6.5). Catalysed by GTP pyrophosphokinase: relA (KSS91_22105); GTP diphosphokinase / guanosine-3',5'-bis(diphosphate) 3'-diphosphatase: spoT (KSS91_00165).
  Guanosine 3'-diphosphate 5'-triphosphate <=> Guanosine 3',5'-bis(diphosphate). Guanosine 3'-diphosphate 5'-triphosphate + H2O <=> Guanosine 3',5'-bis(diphosphate) + Orthophosphate (R03409, EC 3.6.1.11, 3.6.1.40). Catalysed by exopolyphosphatase / guanosine-5'-triphosphate,3'-diphosphate pyrophosphatase: ppx (KSS91_27830).
  Guanosine 3',5'-bis(diphosphate) <=> GDP. Guanosine 3',5'-bis(diphosphate) + H2O <=> GDP + Diphosphate (R00336, EC 3.1.7.2). Catalysed by GTP diphosphokinase / guanosine-3',5'-bis(diphosphate) 3'-diphosphatase: spoT.
  GTP => 3',5'-Cyclic GMP. GTP <=> 3',5'-Cyclic GMP + Diphosphate (R00434, EC 4.6.1.1). Catalysed by adenylate cyclase, class 1: KSS91_27955.
  IDP <=> ITP. ATP + IDP <=> ADP + ITP (R00722, EC 2.7.4.6). Catalysed by nucleoside-diphosphate kinase: ndk.
  ITP => IMP. ITP + H2O <=> IMP + Diphosphate (R00720, EC 3.6.1.66). Catalysed by XTP/dITP diphosphohydrolase: rdgB; nucleoside triphosphate diphosphatase: mazG.
  ADP-ribose => D-Ribose 5-phosphate. ADP-ribose + H2O <=> AMP + D-Ribose 5-phosphate (R01054, EC 3.6.1.13, 3.6.1.-). Catalysed by ADP-ribose diphosphatase: KSS91_02990; ADP compounds hydrolase: nudE (KSS91_01895), nudE (KSS91_19275).
  alpha-D-Ribose 1-phosphate <=> D-Ribose 5-phosphate (R01057, EC 5.4.2.2). Catalysed by phosphoglucomutase: pgm (KSS91_14000); phosphomannomutase / phosphoglucomutase: KSS91_00120.
  XTP => Xanthosine 5'-phosphate. XTP + H2O <=> Xanthosine 5'-phosphate + Diphosphate (R02720, EC 3.6.1.66). Catalysed by XTP/dITP diphosphohydrolase: rdgB.
  dIDP <=> dITP. ATP + dIDP <=> ADP + dITP (R03530, EC 2.7.4.6). Catalysed by nucleoside-diphosphate kinase: ndk.
  dITP => 2'-Deoxyinosine 5'-phosphate. dITP + H2O <=> 2'-Deoxyinosine 5'-phosphate + Diphosphate (R03531, EC 3.6.1.66). Catalysed by XTP/dITP diphosphohydrolase: rdgB.
  3'-AMP => Adenosine. 3'-AMP + H2O <=> Adenosine + Orthophosphate (R01562, EC 3.1.3.6). Catalysed by 5'/3'-nucleotidase: surE, KSS91_19240.
  Guanosine 3'-phosphate => Guanosine. Guanosine 3'-phosphate + H2O <=> Guanosine + Orthophosphate (R02148, EC 3.1.3.6). Catalysed by 5'/3'-nucleotidase: surE, KSS91_19240.
  Sulfate => Adenylyl sulfate. ATP + Sulfate <=> Diphosphate + Adenylyl sulfate (R00529, EC 2.7.7.4). Catalysed by bifunctional enzyme CysN/CysC: cysN (KSS91_04825); sulfate adenylyltransferase subunit 2: cysD (KSS91_04820).
  Adenylyl sulfate => 3'-Phosphoadenylyl sulfate. ATP + Adenylyl sulfate <=> ADP + 3'-Phosphoadenylyl sulfate (R00509, EC 2.7.1.25). Catalysed by adenylylsulfate kinase: cysC (KSS91_01400); bifunctional enzyme CysN/CysC: cysN.

[Modules complete in this genome]
  De novo purine biosynthesis, PRPP + glutamine => IMP (M00048)
  Adenine ribonucleotide biosynthesis, IMP => ADP,ATP (M00049)
  Guanine ribonucleotide biosynthesis, IMP => GDP,GTP (M00050)
  Deoxyribonucleotide biosynthesis, ADP/GDP/CDP/UDP => dATP/dGTP/dCTP/dUTP (M00053)
  PRPP biosynthesis, ribose-5P => PRPP (M00005)
  Guanine ribonucleotide degradation, GMP => Urate (M00959)
  Adenine ribonucleotide degradation, AMP => Urate (M00958)
